# Citrate cycle (TCA cycle) - Pseudomonas extremorientalis 1502IPR-01
KEGG pathway pext00020
Organism: Pseudomonas extremorientalis 1502IPR-01
Genes are placed on KEGG's reference pathway by orthology. The organism may not use every step.
Only part of this genome's gene assignments is listed here.
Class: Metabolism > Carbohydrate metabolism

The citrate cycle (TCA cycle, Krebs cycle) is an important aerobic pathway for the final steps of the oxidation of carbohydrates and fatty acids. The cycle starts with acetyl-CoA, the activated form of acetate, derived from glycolysis and pyruvate oxidation for carbohydrates and from beta oxidation of fatty acids. The two-carbon acetyl group in acetyl-CoA is transferred to the four-carbon compound of oxaloacetate to form the six-carbon compound of citrate. In a series of reactions two carbons in citrate are oxidized to CO2 and the reaction pathway supplies NADH for use in the oxidative phosphorylation and other metabolic processes. The pathway also supplies important precursor metabolites including 2-oxoglutarate. At the end of the cycle the remaining four-carbon part is transformed back to oxaloacetate. According to the genome sequence data, many organisms seem to lack genes for the full cycle, but contain genes for specific segments.

Reactions:
Citrate <=> cis-Aconitate. Citrate <=> cis-Aconitate + H2O (R01325, EC 4.2.1.3). Catalysed by aconitate hydratase 2 / 2-methylisocitrate dehydratase: acnB (LUU92_15505).
cis-Aconitate <=> Isocitrate. Isocitrate <=> cis-Aconitate + H2O (R01900, EC 4.2.1.3). Catalysed by aconitate hydratase 2 / 2-methylisocitrate dehydratase: acnB.
[Dihydrolipoyllysine-residue succinyltransferase] S-succinyldihydrolipoyllysine <=> Succinyl-CoA + Enzyme N6-(dihydrolipoyl)lysine. Succinyl-CoA + Enzyme N6-(dihydrolipoyl)lysine <=> CoA + [Dihydrolipoyllysine-residue succinyltransferase] S-succinyldihydrolipoyllysine (R02570, EC 2.3.1.61). Catalysed by 2-oxoglutarate dehydrogenase E2 component (dihydrolipoamide succinyltransferase): odhB (LUU92_09320).
Enzyme N6-(dihydrolipoyl)lysine <=> Enzyme N6-(lipoyl)lysine. Enzyme N6-(dihydrolipoyl)lysine + NAD+ <=> Enzyme N6-(lipoyl)lysine + NADH + H+ (R07618, EC 1.8.1.4). Catalysed by dihydrolipoyl dehydrogenase: lpdA (LUU92_09325), lpdA (LUU92_18355).
Succinyl-CoA <=> Succinate. ATP + Succinate + CoA <=> ADP + Orthophosphate + Succinyl-CoA (R00405, EC 6.2.1.5). Catalysed by succinyl-CoA synthetase alpha subunit: sucD (LUU92_09335); succinyl-CoA synthetase beta subunit: sucC (LUU92_09330).
Pyruvate + Thiamin diphosphate => 2-(alpha-Hydroxyethyl)thiamine diphosphate. Pyruvate + Thiamin diphosphate <=> 2-(alpha-Hydroxyethyl)thiamine diphosphate + CO2 (R00014, EC 1.2.4.1). Catalysed by pyruvate dehydrogenase E1 component: aceE (LUU92_02445), aceE (LUU92_18010).
2-(alpha-Hydroxyethyl)thiamine diphosphate + Enzyme N6-(lipoyl)lysine <=> [Dihydrolipoyllysine-residue acetyltransferase] S-acetyldihydrolipoyllysine + Thiamin diphosphate (R03270, EC 1.2.4.1). Catalysed by pyruvate dehydrogenase E1 component: aceE.

Modules complete in this genome:
Citrate cycle, second carbon oxidation, 2-oxoglutarate => oxaloacetate (M00011)
